Dimethylallyl diphosphate biosynthesis in Geomonas terrae

Class: Isoprenoid biosynthesis. Proteins placed by automatic annotation (unreviewed entries).

Sub-pathway: dimethylallyl diphosphate from (2E)-4-hydroxy-3-methylbutenyl diphosphate
Step 1 of 1: 4-hydroxy-3-methylbut-2-enyl diphosphate reductase (EC 1.17.7.4). Genes: ispH (E4633_12535, A0A4S1CCR0)
  dimethylallyl diphosphate + 2 oxidized [2Fe-2S]-[ferredoxin] + H2O = (2E)-4-hydroxy-3-methylbut-2-enyl diphosphate + 2 reduced [2Fe-2S]-[ferredoxin] + 2 H(+) [RHEA:24825]
  isopentenyl diphosphate + 2 oxidized [2Fe-2S]-[ferredoxin] + H2O = (2E)-4-hydroxy-3-methylbut-2-enyl diphosphate + 2 reduced [2Fe-2S]-[ferredoxin] + 2 H(+) [RHEA:24488]
